Cell wall organisation > Casparian strip formation > regulatory protein (MYB36)
Triticum dicoccoides, MapMan bin assignment (PLAZA 5.0)

Identifier: 21.10.1
Parent bin: Cell wall organisation > Casparian strip formation

Genes assigned to this bin (4):
TRIDC6AG051970, LOC119307218, LOC119301376, TRIDC6BG060560
